A KEGG organism pathway
Organism: Crossiella sp. CA-258035 (Prokaryotes > Bacteria > Actinomycetota > Crossiella)
Projected from a reference pathway through KEGG orthologs, so not all of it need apply to this organism.

[Reactions]
Dolichyl phosphate D-mannose + [Protein]-L-serine => (Man)1 (Ser/Thr)1. Dolichyl phosphate D-mannose + [Protein]-L-serine <=> Dolichyl phosphate + G13027 (R07620, EC 2.4.1.109). Catalysed by dolichyl-phosphate-mannose-protein mannosyltransferase: N8J89_03525, N8J89_21295.

The pathway described above: Mannose type O-glycan biosynthesis - Crossiella sp. CA-258035
KEGG pathway cros00515
Class: Metabolism > Glycan biosynthesis and metabolism
